Molybdopterin biosynthesis in Paracoccus sigandri

Class: Cofactor biosynthesis. Proteins placed by automatic annotation (unreviewed entries).

Member: molybdopterin synthase (EC 2.8.1.12). Genes: D3P05_07695 (A0A419A8G5)
  2 [molybdopterin-synthase sulfur-carrier protein]-C-terminal-Gly-aminoethanethioate + cyclic pyranopterin phosphate + H2O = molybdopterin + 2 [molybdopterin-synthase sulfur-carrier protein]-C-terminal Gly-Gly + 2 H(+) [RHEA:26333]
Member: molybdopterin molybdotransferase (EC 2.10.1.1). Genes: D3P05_21930 (A0A418ZU40)
  adenylyl-molybdopterin + molybdate = Mo-molybdopterin + AMP + H(+) [RHEA:35047]
Member: GTP 3',8-cyclase (EC 4.1.99.22). Genes: moaA (D3P05_20275, A0A418ZWZ8)
  GTP + AH2 + S-adenosyl-L-methionine = (8S)-3',8-cyclo-7,8-dihydroguanosine 5'-triphosphate + 5'-deoxyadenosine + L-methionine + A + H(+) [RHEA:49576]
Member: cyclic pyranopterin monophosphate synthase (EC 4.6.1.17). Genes: moaC (D3P05_21925, A0A418ZTX6)
  (8S)-3',8-cyclo-7,8-dihydroguanosine 5'-triphosphate = cyclic pyranopterin phosphate + diphosphate [RHEA:49580]
